A KEGG organism pathway
Organism: Pseudomonas ogarae SWRI108 (Prokaryotes > Bacteria > other Gammaproteobacteria > Pseudomonas)
Projected from a reference pathway through KEGG orthologs, so not all of it need apply to this organism.

[Reaction sequence 1]
1. D-Erythrose 4-phosphate <=> 4-Phospho-D-erythronate. D-Erythrose 4-phosphate + NAD+ + H2O <=> 4-Phospho-D-erythronate + NADH + H+ (R01825, EC 1.2.1.72). Catalysed by D-erythrose 4-phosphate dehydrogenase: epd (HU749_027855).
2. 4-Phospho-D-erythronate <=> 2-Oxo-3-hydroxy-4-phosphobutanoate. 4-Phospho-D-erythronate + NAD+ <=> 2-Oxo-3-hydroxy-4-phosphobutanoate + NADH + H+ (R04210, EC 1.1.1.290). Catalysed by erythronate-4-phosphate dehydrogenase: pdxB (HU749_010480).
3. 2-Oxo-3-hydroxy-4-phosphobutanoate <=> O-Phospho-4-hydroxy-L-threonine. O-Phospho-4-hydroxy-L-threonine + 2-Oxoglutarate <=> 2-Oxo-3-hydroxy-4-phosphobutanoate + L-Glutamate (R05085, EC 2.6.1.52). Catalysed by phosphoserine aminotransferase: serC (HU749_009345).
4. O-Phospho-4-hydroxy-L-threonine => 2-Amino-3-oxo-4-phosphonooxybutyrate. O-Phospho-4-hydroxy-L-threonine + NAD+ <=> 2-Amino-3-oxo-4-phosphonooxybutyrate + NADH + H+ (R05681, EC 1.1.1.262). Catalysed by 4-hydroxythreonine-4-phosphate dehydrogenase: pdxA (HU749_027190).
5. 2-Amino-3-oxo-4-phosphonooxybutyrate => 3-Amino-2-oxopropyl phosphate. 2-Amino-3-oxo-4-phosphonooxybutyrate <=> 3-Amino-2-oxopropyl phosphate + CO2 (R07406, EC 1.1.1.262). Catalysed by 4-hydroxythreonine-4-phosphate dehydrogenase: pdxA.
6. 3-Amino-2-oxopropyl phosphate => Pyridoxine phosphate. 3-Amino-2-oxopropyl phosphate + 1-Deoxy-D-xylulose 5-phosphate <=> Pyridoxine phosphate + Orthophosphate + 2 H2O (R05838, EC 2.6.99.2). Catalysed by pyridoxine 5-phosphate synthase: pdxJ (HU749_023945).
7. Pyridoxine phosphate => Pyridoxal phosphate. Pyridoxine phosphate + Oxygen <=> Hydrogen peroxide + Pyridoxal phosphate (R00278, EC 1.4.3.5). Catalysed by pyridoxamine 5'-phosphate oxidase: pdxH (HU749_007415), pdxH (HU749_017030).

[Further reactions]
* O-Phospho-4-hydroxy-L-threonine => 4-Hydroxy-L-threonine. O-Phospho-4-hydroxy-L-threonine + H2O <=> 4-Hydroxy-L-threonine + Orthophosphate (R05086, EC 4.2.3.1). Catalysed by threonine synthase: thrC (HU749_006225), thrC (HU749_014945), thrC (HU749_024685), thrC (HU749_026400).
* Pyridoxine <=> Pyridoxal. Pyridoxine + NADP+ <=> Pyridoxal + NADPH + H+ (R01708, EC 1.1.1.65). Catalysed by pyridoxine 4-dehydrogenase: HU749_018740.
* Pyridoxal => Pyridoxal phosphate. ATP + Pyridoxal <=> ADP + Pyridoxal phosphate (R00174, EC 2.7.1.35). Catalysed by pyridoxine kinase: pdxY (HU749_000630).
* Pyridoxine <=> Pyridoxal. Pyridoxine + Oxygen <=> Pyridoxal + Hydrogen peroxide (R01711, EC 1.4.3.5). Catalysed by pyridoxamine 5'-phosphate oxidase: pdxH.
* Pyridoxine => Pyridoxine phosphate. ATP + Pyridoxine <=> ADP + Pyridoxine phosphate (R01909, EC 2.7.1.35). Catalysed by pyridoxine kinase: pdxY.
* Pyridoxamine phosphate => Pyridoxal phosphate. Pyridoxamine phosphate + H2O + Oxygen <=> Pyridoxal phosphate + Ammonia + Hydrogen peroxide (R00277, EC 1.4.3.5). Catalysed by pyridoxamine 5'-phosphate oxidase: pdxH.
* Pyridoxamine <=> Pyridoxal. Pyridoxamine + H2O + Oxygen <=> Pyridoxal + Ammonia + Hydrogen peroxide (R01710, EC 1.4.3.5). Catalysed by pyridoxamine 5'-phosphate oxidase: pdxH.
* Pyridoxamine => Pyridoxamine phosphate. ATP + Pyridoxamine <=> ADP + Pyridoxamine phosphate (R02493, EC 2.7.1.35). Catalysed by pyridoxine kinase: pdxY.

[Compounds on the reference map, across all species]
Pyridoxal phosphate; L-Glutamine; D-Ribose 5-phosphate; D-Glyceraldehyde 3-phosphate; Succinate semialdehyde; Pyridoxal; Glycolaldehyde; D-Erythrose 4-phosphate; Pyridoxine; Pyridoxamine; Pyridoxine phosphate; Pyridoxamine phosphate; 4-Pyridoxate; 4-Pyridoxolactone; 2-(Acetamidomethylene)succinate; 3-Hydroxy-2-methylpyridine-5-carboxylate; 4-Phospho-D-erythronate; 2-(Hydroxymethyl)-4-oxobutanoate; 3-Hydroxy-2-methylpyridine-4,5-dicarboxylate; 2-(Hydroxymethyl)-3-(acetamidomethylene)succinate; 3-Hydroxy-4-hydroxymethyl-2-methylpyridine-5-carboxylate; 2-Methyl-3-hydroxy-5-formylpyridine-4-carboxylate; Isopyridoxal; 5-Pyridoxolactone; 2-Oxo-3-hydroxy-4-phosphobutanoate; O-Phospho-4-hydroxy-L-threonine; 4-Hydroxy-L-threonine; 2-Amino-3-oxo-4-phosphonooxybutyrate; 3-Amino-2-oxopropyl phosphate

Name of this pathway: Vitamin B6 metabolism - Pseudomonas ogarae SWRI108
KEGG pathway pza00750
Class: Metabolism > Metabolism of cofactors and vitamins

[Modules complete in this genome]
* Pyridoxal phosphate biosynthesis, erythrose-4P => pyridoxal-P (M00124)

[Related pathways]
* Glycolysis / Gluconeogenesis; Pentose phosphate pathway; Glyoxylate and dicarboxylate metabolism; Butanoate metabolism; Thiamine metabolism
